Protein lipoylation via endogenous pathway in Diaphorobacter aerolatus

Class: Protein modification. Proteins placed by automatic annotation (unreviewed entries).

Sub-pathway: protein N(6)-(lipoyl)lysine from octanoyl-[acyl-carrier-protein]
Step 2 of 2: lipoyl synthase (EC 2.8.1.8). Genes: lipA (H9K75_11605, A0A7H0GFL7)
  [[Fe-S] cluster scaffold protein carrying a second [4Fe-4S](2+) cluster] + N(6)-octanoyl-L-lysyl-[protein] + 2 oxidized [2Fe-2S]-[ferredoxin] + 2 S-adenosyl-L-methionine + 4 H(+) = [[Fe-S] cluster scaffold protein] + N(6)-[(R)-dihydrolipoyl]-L-lysyl-[protein] + 4 Fe(3+) + 2 hydrogen sulfide + 2 5'-deoxyadenosine + 2 L-methionine + 2 reduced [2Fe-2S]-[ferredoxin] [RHEA:16585]
